One subsystem of ecHumanGEM (ecModels, model), a genome-scale metabolic model of Homo sapiens: 1163 reactions and 213 genes (part 2 of 5).

253. (No17)
   3.1566e-06 prot_Q9NR22 + pmet_HMR_6737 → (R)-1,2-dimethyl-5,6-dihydroxy-tetrahydroisoquinoline + H+ + SAH  (cytosol)
   Genes: PRMT8

254. (No18)
   3.1566e-06 prot_P46087 + pmet_HMR_6737 → (R)-1,2-dimethyl-5,6-dihydroxy-tetrahydroisoquinoline + H+ + SAH  (cytosol)
   Genes: NOP2

255. (No19)
   3.1566e-06 prot_Q9Y5R4 + pmet_HMR_6737 → (R)-1,2-dimethyl-5,6-dihydroxy-tetrahydroisoquinoline + H+ + SAH  (cytosol)
   Genes: HEMK1

256. (No20)
   3.1566e-06 prot_Q96CB9 + pmet_HMR_6737 → (R)-1,2-dimethyl-5,6-dihydroxy-tetrahydroisoquinoline + H+ + SAH  (cytosol)
   Genes: NSUN4

257. (No21)
   3.1566e-06 prot_Q9NUP7 + pmet_HMR_6737 → (R)-1,2-dimethyl-5,6-dihydroxy-tetrahydroisoquinoline + H+ + SAH  (cytosol)
   Genes: TRMT13

258. (No22)
   3.1566e-06 prot_Q9UI43 + pmet_HMR_6737 → (R)-1,2-dimethyl-5,6-dihydroxy-tetrahydroisoquinoline + H+ + SAH  (cytosol)
   Genes: MRM2

259. (No23)
   3.1566e-06 prot_Q96AZ1 + pmet_HMR_6737 → (R)-1,2-dimethyl-5,6-dihydroxy-tetrahydroisoquinoline + H+ + SAH  (cytosol)
   Genes: EEF1AKMT3

260. (No24)
   3.1566e-06 prot_Q9H825 + pmet_HMR_6737 → (R)-1,2-dimethyl-5,6-dihydroxy-tetrahydroisoquinoline + H+ + SAH  (cytosol)
   Genes: METTL8

261. (No25)
   3.1566e-06 prot_Q92979 + pmet_HMR_6737 → (R)-1,2-dimethyl-5,6-dihydroxy-tetrahydroisoquinoline + H+ + SAH  (cytosol)
   Genes: EMG1

262. (No26)
   3.1566e-06 prot_Q86W50 + pmet_HMR_6737 → (R)-1,2-dimethyl-5,6-dihydroxy-tetrahydroisoquinoline + H+ + SAH  (cytosol)
   Genes: METTL16

263. (No27)
   3.1566e-06 prot_Q96P11 + pmet_HMR_6737 → (R)-1,2-dimethyl-5,6-dihydroxy-tetrahydroisoquinoline + H+ + SAH  (cytosol)
   Genes: NSUN5

264. (No28)
   3.1566e-06 prot_O43159 + pmet_HMR_6737 → (R)-1,2-dimethyl-5,6-dihydroxy-tetrahydroisoquinoline + H+ + SAH  (cytosol)
   Genes: RRP8

265. (No29)
   0.027778 prot_Q9NVM4 + pmet_HMR_6737 → (R)-1,2-dimethyl-5,6-dihydroxy-tetrahydroisoquinoline + H+ + SAH  (cytosol)
   Genes: PRMT7

266. (No30)
   3.1566e-06 prot_Q96RS0 + pmet_HMR_6737 → (R)-1,2-dimethyl-5,6-dihydroxy-tetrahydroisoquinoline + H+ + SAH  (cytosol)
   Genes: TGS1

267. (No31)
   3.1566e-06 prot_Q96BT7 + pmet_HMR_6737 → (R)-1,2-dimethyl-5,6-dihydroxy-tetrahydroisoquinoline + H+ + SAH  (cytosol)
   Genes: ALKBH8

268. (No32)
   3.1566e-06 prot_Q9NRN9 + pmet_HMR_6737 → (R)-1,2-dimethyl-5,6-dihydroxy-tetrahydroisoquinoline + H+ + SAH  (cytosol)
   Genes: METTL5

269. (No33)
   3.1566e-06 prot_Q8IXQ9 + pmet_HMR_6737 → (R)-1,2-dimethyl-5,6-dihydroxy-tetrahydroisoquinoline + H+ + SAH  (cytosol)
   Genes: ETFBKMT

270. (No34)
   3.1566e-06 prot_Q5VZV1 + pmet_HMR_6737 → (R)-1,2-dimethyl-5,6-dihydroxy-tetrahydroisoquinoline + H+ + SAH  (cytosol)
   Genes: METTL21C

271. (No35)
   0.007716 prot_Q86X55 + pmet_HMR_6737 → (R)-1,2-dimethyl-5,6-dihydroxy-tetrahydroisoquinoline + H+ + SAH  (cytosol)
   Genes: CARM1

272. (No36)
   3.1566e-06 prot_Q9NRG4 + pmet_HMR_6737 → (R)-1,2-dimethyl-5,6-dihydroxy-tetrahydroisoquinoline + H+ + SAH  (cytosol)
   Genes: SMYD2

273. (No37)
   3.1566e-06 prot_Q8WXB1 + pmet_HMR_6737 → (R)-1,2-dimethyl-5,6-dihydroxy-tetrahydroisoquinoline + H+ + SAH  (cytosol)
   Genes: METTL21A

274. (No38)
   3.1566e-06 prot_Q8TBZ6 + pmet_HMR_6737 → (R)-1,2-dimethyl-5,6-dihydroxy-tetrahydroisoquinoline + H+ + SAH  (cytosol)
   Genes: TRMT10A

275. (No39)
   3.1566e-06 prot_Q9HCE5 + pmet_HMR_6737 → (R)-1,2-dimethyl-5,6-dihydroxy-tetrahydroisoquinoline + H+ + SAH  (cytosol)
   Genes: METTL14

276. (No40)
   3.1566e-06 prot_Q7L2J0 + pmet_HMR_6737 → (R)-1,2-dimethyl-5,6-dihydroxy-tetrahydroisoquinoline + H+ + SAH  (cytosol)
   Genes: MEPCE

277. (No41)
   3.1566e-06 prot_Q8WVE0 + pmet_HMR_6737 → (R)-1,2-dimethyl-5,6-dihydroxy-tetrahydroisoquinoline + H+ + SAH  (cytosol)
   Genes: EEF1AKMT1

278. (No42)
   3.1566e-06 prot_Q9Y5N5 + pmet_HMR_6737 → (R)-1,2-dimethyl-5,6-dihydroxy-tetrahydroisoquinoline + H+ + SAH  (cytosol)
   Genes: HEMK2

279. (No43)
   0.007716 prot_P55345 + pmet_HMR_6737 → (R)-1,2-dimethyl-5,6-dihydroxy-tetrahydroisoquinoline + H+ + SAH  (cytosol)
   Genes: PRMT2

280. (No44)
   3.1566e-06 prot_Q6IPR3 + pmet_HMR_6737 → (R)-1,2-dimethyl-5,6-dihydroxy-tetrahydroisoquinoline + H+ + SAH  (cytosol)
   Genes: TYW3

281. (No45)
   3.1566e-06 prot_Q9H5Q4 + pmet_HMR_6737 → (R)-1,2-dimethyl-5,6-dihydroxy-tetrahydroisoquinoline + H+ + SAH  (cytosol)
   Genes: TFB2M

282. (No46)
   3.1566e-06 prot_Q6P2P2 + pmet_HMR_6737 → (R)-1,2-dimethyl-5,6-dihydroxy-tetrahydroisoquinoline + H+ + SAH  (cytosol)
   Genes: PRMT9

283. (No47)
   3.1566e-06 prot_Q6P1Q9 + pmet_HMR_6737 → (R)-1,2-dimethyl-5,6-dihydroxy-tetrahydroisoquinoline + H+ + SAH  (cytosol)
   Genes: METTL2B

284. (No48)
   3.1566e-06 prot_Q6PF06 + pmet_HMR_6737 → (R)-1,2-dimethyl-5,6-dihydroxy-tetrahydroisoquinoline + H+ + SAH  (cytosol)
   Genes: TRMT10B

285. (No49)
   3.1566e-06 prot_Q86VU5 + pmet_HMR_6737 → (R)-1,2-dimethyl-5,6-dihydroxy-tetrahydroisoquinoline + H+ + SAH  (cytosol)
   Genes: COMTD1

286. (No50)
   3.1566e-06 prot_Q9H7H0 + pmet_HMR_6737 → (R)-1,2-dimethyl-5,6-dihydroxy-tetrahydroisoquinoline + H+ + SAH  (cytosol)
   Genes: METTL17

287. (reversible)
   L-dopaquinone → 2-carboxy-2,3-dihydro-5,6-dihydroxyindole + H+  (cytosol)

288. (No1)
   L-dopachrome + NADPH + 9.9206e-05 prot_Q08257 → dopachrome-O-semiquinone + H+ + NADP+  (cytosol)
   Genes: CRYZ

289. (reversible) (No1)
   dopachrome-O-semiquinone + H+ + NADP+ + 9.9206e-05 prot_Q08257 → L-dopachrome + NADPH  (cytosol)
   Genes: CRYZ

290. (No1)
   L-dopachrome + 5.6805e-08 prot_P40126 → 5,6-dihydroxyindole-2-carboxylate  (cytosol)
   Genes: DCT

291. (arm)
   5,6-dihydroxyindole-2-carboxylate + O2 → pmet_HMR_6889  (cytosol)
   Genes: TYR or TYRP1

292. (No1)
   4.1275e-05 prot_P14679 + pmet_HMR_6889 → 5,6-indolequinone-2-carboxylate + H2O2  (cytosol)
   Genes: TYR

293. (No2)
   pmet_HMR_6889 + 4.1275e-05 prot_P17643 → 5,6-indolequinone-2-carboxylate + H2O2  (cytosol)
   Genes: TYRP1

294. (No2)
   2.8935e-08 prot_Q9H4Y5 + pmet_HMR_6886 → GSH + L-dopachrome  (cytosol)
   Genes: GSTO2

295. (No3)
   2.8935e-08 prot_P09211 + pmet_HMR_6886 → GSH + L-dopachrome  (cytosol)
   Genes: GSTP1

296. (No4)
   2.8935e-08 prot_Q99735 + pmet_HMR_6886 → GSH + L-dopachrome  (cytosol)
   Genes: MGST2

297. (No5)
   2.8935e-08 prot_O43708 + pmet_HMR_6886 → GSH + L-dopachrome  (cytosol)
   Genes: GSTZ1

298. (No6)
   2.8935e-08 prot_P0CG30 + pmet_HMR_6886 → GSH + L-dopachrome  (cytosol)
   Genes: GSTT2B

299. (No7)
   2.8935e-08 prot_P09488 + pmet_HMR_6886 → GSH + L-dopachrome  (cytosol)
   Genes: GSTM1

300. (No8)
   2.8935e-08 prot_P46439 + pmet_HMR_6886 → GSH + L-dopachrome  (cytosol)
   Genes: GSTM5

301. (No9)
   2.8935e-08 prot_P21266 + pmet_HMR_6886 → GSH + L-dopachrome  (cytosol)
   Genes: GSTM3

302. (No10)
   2.8935e-08 prot_O14880 + pmet_HMR_6886 → GSH + L-dopachrome  (cytosol)
   Genes: MGST3

303. (No11)
   2.8935e-08 prot_P78417 + pmet_HMR_6886 → GSH + L-dopachrome  (cytosol)
   Genes: GSTO1

304. (No12)
   2.8935e-08 prot_O60760 + pmet_HMR_6886 → GSH + L-dopachrome  (cytosol)
   Genes: HPGDS

305. (No13)
   2.8935e-08 prot_Q03013 + pmet_HMR_6886 → GSH + L-dopachrome  (cytosol)
   Genes: GSTM4

306. (No14)
   2.8935e-08 prot_O15217 + pmet_HMR_6886 → GSH + L-dopachrome  (cytosol)
   Genes: GSTA4

307. (No15)
   2.8935e-08 prot_Q16772 + pmet_HMR_6886 → GSH + L-dopachrome  (cytosol)
   Genes: GSTA3

308. (No16)
   2.8935e-08 prot_Q7RTV2 + pmet_HMR_6886 → GSH + L-dopachrome  (cytosol)
   Genes: GSTA5

309. (No17)
   2.8935e-08 prot_Q9Y2Q3 + pmet_HMR_6886 → GSH + L-dopachrome  (cytosol)
   Genes: GSTK1

310. (No18)
   2.8935e-08 prot_P28161 + pmet_HMR_6886 → GSH + L-dopachrome  (cytosol)
   Genes: GSTM2

311. (No19)
   2.8935e-08 prot_P08263 + pmet_HMR_6886 → GSH + L-dopachrome  (cytosol)
   Genes: GSTA1

312. (No20)
   2.8935e-08 prot_P09210 + pmet_HMR_6886 → GSH + L-dopachrome  (cytosol)
   Genes: GSTA2

313. (reversible) (No2)
   2.0276e-07 prot_Q9H4Y5 + pmet_HMR_6886_REV → 5-S-glutathionyl-dopachrome hydroquinone  (cytosol)
   Genes: GSTO2

314. (reversible) (No3)
   2.0276e-07 prot_P09211 + pmet_HMR_6886_REV → 5-S-glutathionyl-dopachrome hydroquinone  (cytosol)
   Genes: GSTP1

315. (reversible) (No4)
   2.0276e-07 prot_Q99735 + pmet_HMR_6886_REV → 5-S-glutathionyl-dopachrome hydroquinone  (cytosol)
   Genes: MGST2

316. (reversible) (No5)
   2.0276e-07 prot_O43708 + pmet_HMR_6886_REV → 5-S-glutathionyl-dopachrome hydroquinone  (cytosol)
   Genes: GSTZ1

317. (reversible) (No6)
   2.0276e-07 prot_P0CG30 + pmet_HMR_6886_REV → 5-S-glutathionyl-dopachrome hydroquinone  (cytosol)
   Genes: GSTT2B

318. (reversible) (No7)
   2.0276e-07 prot_P09488 + pmet_HMR_6886_REV → 5-S-glutathionyl-dopachrome hydroquinone  (cytosol)
   Genes: GSTM1

319. (reversible) (No8)
   2.0276e-07 prot_P46439 + pmet_HMR_6886_REV → 5-S-glutathionyl-dopachrome hydroquinone  (cytosol)
   Genes: GSTM5

320. (reversible) (No9)
   2.0276e-07 prot_P21266 + pmet_HMR_6886_REV → 5-S-glutathionyl-dopachrome hydroquinone  (cytosol)
   Genes: GSTM3

321. (reversible) (No10)
   2.0276e-07 prot_O14880 + pmet_HMR_6886_REV → 5-S-glutathionyl-dopachrome hydroquinone  (cytosol)
   Genes: MGST3

322. (reversible) (No11)
   2.0276e-07 prot_P78417 + pmet_HMR_6886_REV → 5-S-glutathionyl-dopachrome hydroquinone  (cytosol)
   Genes: GSTO1

323. (reversible) (No12)
   2.0276e-07 prot_O60760 + pmet_HMR_6886_REV → 5-S-glutathionyl-dopachrome hydroquinone  (cytosol)
   Genes: HPGDS

324. (reversible) (No13)
   2.0276e-07 prot_Q03013 + pmet_HMR_6886_REV → 5-S-glutathionyl-dopachrome hydroquinone  (cytosol)
   Genes: GSTM4

325. (reversible) (No14)
   2.0276e-07 prot_O15217 + pmet_HMR_6886_REV → 5-S-glutathionyl-dopachrome hydroquinone  (cytosol)
   Genes: GSTA4

326. (reversible) (No15)
   2.0276e-07 prot_Q16772 + pmet_HMR_6886_REV → 5-S-glutathionyl-dopachrome hydroquinone  (cytosol)
   Genes: GSTA3

327. (reversible) (No16)
   2.0276e-07 prot_Q7RTV2 + pmet_HMR_6886_REV → 5-S-glutathionyl-dopachrome hydroquinone  (cytosol)
   Genes: GSTA5

328. (reversible) (No17)
   2.0276e-07 prot_Q9Y2Q3 + pmet_HMR_6886_REV → 5-S-glutathionyl-dopachrome hydroquinone  (cytosol)
   Genes: GSTK1

329. (reversible) (No18)
   2.0276e-07 prot_P28161 + pmet_HMR_6886_REV → 5-S-glutathionyl-dopachrome hydroquinone  (cytosol)
   Genes: GSTM2

330. (reversible) (No19)
   2.0276e-07 prot_P08263 + pmet_HMR_6886_REV → 5-S-glutathionyl-dopachrome hydroquinone  (cytosol)
   Genes: GSTA1

331. (reversible) (No20)
   2.0276e-07 prot_P09210 + pmet_HMR_6886_REV → 5-S-glutathionyl-dopachrome hydroquinone  (cytosol)
   Genes: GSTA2

332. (No2)
   2.8935e-08 prot_Q9H4Y5 + pmet_HMR_6883 → GSH + L-dopaquinone  (cytosol)
   Genes: GSTO2

333. (No3)
   2.8935e-08 prot_P09211 + pmet_HMR_6883 → GSH + L-dopaquinone  (cytosol)
   Genes: GSTP1

334. (No4)
   2.8935e-08 prot_Q99735 + pmet_HMR_6883 → GSH + L-dopaquinone  (cytosol)
   Genes: MGST2

335. (No5)
   2.8935e-08 prot_O43708 + pmet_HMR_6883 → GSH + L-dopaquinone  (cytosol)
   Genes: GSTZ1

336. (No6)
   2.8935e-08 prot_P0CG30 + pmet_HMR_6883 → GSH + L-dopaquinone  (cytosol)
   Genes: GSTT2B

337. (No7)
   2.8935e-08 prot_P09488 + pmet_HMR_6883 → GSH + L-dopaquinone  (cytosol)
   Genes: GSTM1

338. (No8)
   2.8935e-08 prot_P46439 + pmet_HMR_6883 → GSH + L-dopaquinone  (cytosol)
   Genes: GSTM5

339. (No9)
   2.8935e-08 prot_P21266 + pmet_HMR_6883 → GSH + L-dopaquinone  (cytosol)
   Genes: GSTM3

340. (No10)
   2.8935e-08 prot_O14880 + pmet_HMR_6883 → GSH + L-dopaquinone  (cytosol)
   Genes: MGST3

341. (No11)
   2.8935e-08 prot_P78417 + pmet_HMR_6883 → GSH + L-dopaquinone  (cytosol)
   Genes: GSTO1

342. (No12)
   2.8935e-08 prot_O60760 + pmet_HMR_6883 → GSH + L-dopaquinone  (cytosol)
   Genes: HPGDS

343. (No13)
   2.8935e-08 prot_Q03013 + pmet_HMR_6883 → GSH + L-dopaquinone  (cytosol)
   Genes: GSTM4

344. (No14)
   2.8935e-08 prot_O15217 + pmet_HMR_6883 → GSH + L-dopaquinone  (cytosol)
   Genes: GSTA4

345. (No15)
   2.8935e-08 prot_Q16772 + pmet_HMR_6883 → GSH + L-dopaquinone  (cytosol)
   Genes: GSTA3

346. (No16)
   2.8935e-08 prot_Q7RTV2 + pmet_HMR_6883 → GSH + L-dopaquinone  (cytosol)
   Genes: GSTA5

347. (No17)
   2.8935e-08 prot_Q9Y2Q3 + pmet_HMR_6883 → GSH + L-dopaquinone  (cytosol)
   Genes: GSTK1

348. (No18)
   2.8935e-08 prot_P28161 + pmet_HMR_6883 → GSH + L-dopaquinone  (cytosol)
   Genes: GSTM2

349. (No19)
   2.8935e-08 prot_P08263 + pmet_HMR_6883 → GSH + L-dopaquinone  (cytosol)
   Genes: GSTA1

350. (No20)
   2.8935e-08 prot_P09210 + pmet_HMR_6883 → GSH + L-dopaquinone  (cytosol)
   Genes: GSTA2

351. (reversible) (No2)
   2.0276e-07 prot_Q9H4Y5 + pmet_HMR_6883_REV → 5-S-glutathionyl-L-dopa  (cytosol)
   Genes: GSTO2

352. (reversible) (No3)
   2.0276e-07 prot_P09211 + pmet_HMR_6883_REV → 5-S-glutathionyl-L-dopa  (cytosol)
   Genes: GSTP1

353. (reversible) (No4)
   2.0276e-07 prot_Q99735 + pmet_HMR_6883_REV → 5-S-glutathionyl-L-dopa  (cytosol)
   Genes: MGST2

354. (reversible) (No5)
   2.0276e-07 prot_O43708 + pmet_HMR_6883_REV → 5-S-glutathionyl-L-dopa  (cytosol)
   Genes: GSTZ1

355. (reversible) (No6)
   2.0276e-07 prot_P0CG30 + pmet_HMR_6883_REV → 5-S-glutathionyl-L-dopa  (cytosol)
   Genes: GSTT2B

356. (reversible) (No7)
   2.0276e-07 prot_P09488 + pmet_HMR_6883_REV → 5-S-glutathionyl-L-dopa  (cytosol)
   Genes: GSTM1

357. (reversible) (No8)
   2.0276e-07 prot_P46439 + pmet_HMR_6883_REV → 5-S-glutathionyl-L-dopa  (cytosol)
   Genes: GSTM5

358. (reversible) (No9)
   2.0276e-07 prot_P21266 + pmet_HMR_6883_REV → 5-S-glutathionyl-L-dopa  (cytosol)
   Genes: GSTM3

359. (reversible) (No10)
   2.0276e-07 prot_O14880 + pmet_HMR_6883_REV → 5-S-glutathionyl-L-dopa  (cytosol)
   Genes: MGST3

360. (reversible) (No11)
   2.0276e-07 prot_P78417 + pmet_HMR_6883_REV → 5-S-glutathionyl-L-dopa  (cytosol)
   Genes: GSTO1

361. (reversible) (No12)
   2.0276e-07 prot_O60760 + pmet_HMR_6883_REV → 5-S-glutathionyl-L-dopa  (cytosol)
   Genes: HPGDS

362. (reversible) (No13)
   2.0276e-07 prot_Q03013 + pmet_HMR_6883_REV → 5-S-glutathionyl-L-dopa  (cytosol)
   Genes: GSTM4

363. (reversible) (No14)
   2.0276e-07 prot_O15217 + pmet_HMR_6883_REV → 5-S-glutathionyl-L-dopa  (cytosol)
   Genes: GSTA4

364. (reversible) (No15)
   2.0276e-07 prot_Q16772 + pmet_HMR_6883_REV → 5-S-glutathionyl-L-dopa  (cytosol)
   Genes: GSTA3

365. (reversible) (No16)
   2.0276e-07 prot_Q7RTV2 + pmet_HMR_6883_REV → 5-S-glutathionyl-L-dopa  (cytosol)
   Genes: GSTA5

366. (reversible) (No17)
   2.0276e-07 prot_Q9Y2Q3 + pmet_HMR_6883_REV → 5-S-glutathionyl-L-dopa  (cytosol)
   Genes: GSTK1

367. (reversible) (No18)
   2.0276e-07 prot_P28161 + pmet_HMR_6883_REV → 5-S-glutathionyl-L-dopa  (cytosol)
   Genes: GSTM2

368. (reversible) (No19)
   2.0276e-07 prot_P08263 + pmet_HMR_6883_REV → 5-S-glutathionyl-L-dopa  (cytosol)
   Genes: GSTA1

369. (reversible) (No20)
   2.0276e-07 prot_P09210 + pmet_HMR_6883_REV → 5-S-glutathionyl-L-dopa  (cytosol)
   Genes: GSTA2

370. (No2)
   2.8935e-08 prot_Q9H4Y5 + pmet_HMR_6824 → GSH + noradrenochrome  (cytosol)
   Genes: GSTO2

371. (No3)
   2.8935e-08 prot_P09211 + pmet_HMR_6824 → GSH + noradrenochrome  (cytosol)
   Genes: GSTP1

372. (No4)
   2.8935e-08 prot_Q99735 + pmet_HMR_6824 → GSH + noradrenochrome  (cytosol)
   Genes: MGST2

373. (No5)
   2.8935e-08 prot_O43708 + pmet_HMR_6824 → GSH + noradrenochrome  (cytosol)
   Genes: GSTZ1

374. (No6)
   2.8935e-08 prot_P0CG30 + pmet_HMR_6824 → GSH + noradrenochrome  (cytosol)
   Genes: GSTT2B

375. (No7)
   2.8935e-08 prot_P09488 + pmet_HMR_6824 → GSH + noradrenochrome  (cytosol)
   Genes: GSTM1

376. (No8)
   2.8935e-08 prot_P46439 + pmet_HMR_6824 → GSH + noradrenochrome  (cytosol)
   Genes: GSTM5

377. (No9)
   2.8935e-08 prot_P21266 + pmet_HMR_6824 → GSH + noradrenochrome  (cytosol)
   Genes: GSTM3

378. (No10)
   2.8935e-08 prot_O14880 + pmet_HMR_6824 → GSH + noradrenochrome  (cytosol)
   Genes: MGST3

379. (No11)
   2.8935e-08 prot_P78417 + pmet_HMR_6824 → GSH + noradrenochrome  (cytosol)
   Genes: GSTO1

380. (No12)
   2.8935e-08 prot_O60760 + pmet_HMR_6824 → GSH + noradrenochrome  (cytosol)
   Genes: HPGDS

381. (No13)
   2.8935e-08 prot_Q03013 + pmet_HMR_6824 → GSH + noradrenochrome  (cytosol)
   Genes: GSTM4

382. (No14)
   2.8935e-08 prot_O15217 + pmet_HMR_6824 → GSH + noradrenochrome  (cytosol)
   Genes: GSTA4

383. (No15)
   2.8935e-08 prot_Q16772 + pmet_HMR_6824 → GSH + noradrenochrome  (cytosol)
   Genes: GSTA3

384. (No16)
   2.8935e-08 prot_Q7RTV2 + pmet_HMR_6824 → GSH + noradrenochrome  (cytosol)
   Genes: GSTA5

385. (No17)
   2.8935e-08 prot_Q9Y2Q3 + pmet_HMR_6824 → GSH + noradrenochrome  (cytosol)
   Genes: GSTK1

386. (No18)
   2.8935e-08 prot_P28161 + pmet_HMR_6824 → GSH + noradrenochrome  (cytosol)
   Genes: GSTM2

387. (No19)
   2.8935e-08 prot_P08263 + pmet_HMR_6824 → GSH + noradrenochrome  (cytosol)
   Genes: GSTA1

388. (No20)
   2.8935e-08 prot_P09210 + pmet_HMR_6824 → GSH + noradrenochrome  (cytosol)
   Genes: GSTA2

389. (reversible) (No2)
   2.0276e-07 prot_Q9H4Y5 + pmet_HMR_6824_REV → 5-S-glutathionyl-noradrenochrome hydroquinone  (cytosol)
   Genes: GSTO2

390. (reversible) (No3)
   2.0276e-07 prot_P09211 + pmet_HMR_6824_REV → 5-S-glutathionyl-noradrenochrome hydroquinone  (cytosol)
   Genes: GSTP1

391. (reversible) (No4)
   2.0276e-07 prot_Q99735 + pmet_HMR_6824_REV → 5-S-glutathionyl-noradrenochrome hydroquinone  (cytosol)
   Genes: MGST2

392. (reversible) (No5)
   2.0276e-07 prot_O43708 + pmet_HMR_6824_REV → 5-S-glutathionyl-noradrenochrome hydroquinone  (cytosol)
   Genes: GSTZ1

393. (reversible) (No6)
   2.0276e-07 prot_P0CG30 + pmet_HMR_6824_REV → 5-S-glutathionyl-noradrenochrome hydroquinone  (cytosol)
   Genes: GSTT2B

394. (reversible) (No7)
   2.0276e-07 prot_P09488 + pmet_HMR_6824_REV → 5-S-glutathionyl-noradrenochrome hydroquinone  (cytosol)
   Genes: GSTM1

395. (reversible) (No8)
   2.0276e-07 prot_P46439 + pmet_HMR_6824_REV → 5-S-glutathionyl-noradrenochrome hydroquinone  (cytosol)
   Genes: GSTM5

396. (reversible) (No9)
   2.0276e-07 prot_P21266 + pmet_HMR_6824_REV → 5-S-glutathionyl-noradrenochrome hydroquinone  (cytosol)
   Genes: GSTM3

397. (reversible) (No10)
   2.0276e-07 prot_O14880 + pmet_HMR_6824_REV → 5-S-glutathionyl-noradrenochrome hydroquinone  (cytosol)
   Genes: MGST3

398. (reversible) (No11)
   2.0276e-07 prot_P78417 + pmet_HMR_6824_REV → 5-S-glutathionyl-noradrenochrome hydroquinone  (cytosol)
   Genes: GSTO1

399. (reversible) (No12)
   2.0276e-07 prot_O60760 + pmet_HMR_6824_REV → 5-S-glutathionyl-noradrenochrome hydroquinone  (cytosol)
   Genes: HPGDS

400. (reversible) (No13)
   2.0276e-07 prot_Q03013 + pmet_HMR_6824_REV → 5-S-glutathionyl-noradrenochrome hydroquinone  (cytosol)
   Genes: GSTM4

401. (reversible) (No14)
   2.0276e-07 prot_O15217 + pmet_HMR_6824_REV → 5-S-glutathionyl-noradrenochrome hydroquinone  (cytosol)
   Genes: GSTA4

402. (reversible) (No15)
   2.0276e-07 prot_Q16772 + pmet_HMR_6824_REV → 5-S-glutathionyl-noradrenochrome hydroquinone  (cytosol)
   Genes: GSTA3

403. (reversible) (No16)
   2.0276e-07 prot_Q7RTV2 + pmet_HMR_6824_REV → 5-S-glutathionyl-noradrenochrome hydroquinone  (cytosol)
   Genes: GSTA5

404. (reversible) (No17)
   2.0276e-07 prot_Q9Y2Q3 + pmet_HMR_6824_REV → 5-S-glutathionyl-noradrenochrome hydroquinone  (cytosol)
   Genes: GSTK1

405. (reversible) (No18)
   2.0276e-07 prot_P28161 + pmet_HMR_6824_REV → 5-S-glutathionyl-noradrenochrome hydroquinone  (cytosol)
   Genes: GSTM2

406. (reversible) (No19)
   2.0276e-07 prot_P08263 + pmet_HMR_6824_REV → 5-S-glutathionyl-noradrenochrome hydroquinone  (cytosol)
   Genes: GSTA1

407. (reversible) (No20)
   2.0276e-07 prot_P09210 + pmet_HMR_6824_REV → 5-S-glutathionyl-noradrenochrome hydroquinone  (cytosol)
   Genes: GSTA2

408. (No2)
   2.8935e-08 prot_Q9H4Y5 + pmet_HMR_6820 → adrenochrome + GSH  (cytosol)
   Genes: GSTO2

409. (No3)
   2.8935e-08 prot_P09211 + pmet_HMR_6820 → adrenochrome + GSH  (cytosol)
   Genes: GSTP1

410. (No4)
   2.8935e-08 prot_Q99735 + pmet_HMR_6820 → adrenochrome + GSH  (cytosol)
   Genes: MGST2

411. (No5)
   2.8935e-08 prot_O43708 + pmet_HMR_6820 → adrenochrome + GSH  (cytosol)
   Genes: GSTZ1

412. (No6)
   2.8935e-08 prot_P0CG30 + pmet_HMR_6820 → adrenochrome + GSH  (cytosol)
   Genes: GSTT2B

413. (No7)
   2.8935e-08 prot_P09488 + pmet_HMR_6820 → adrenochrome + GSH  (cytosol)
   Genes: GSTM1

414. (No8)
   2.8935e-08 prot_P46439 + pmet_HMR_6820 → adrenochrome + GSH  (cytosol)
   Genes: GSTM5

415. (No9)
   2.8935e-08 prot_P21266 + pmet_HMR_6820 → adrenochrome + GSH  (cytosol)
   Genes: GSTM3

416. (No10)
   2.8935e-08 prot_O14880 + pmet_HMR_6820 → adrenochrome + GSH  (cytosol)
   Genes: MGST3

417. (No11)
   2.8935e-08 prot_P78417 + pmet_HMR_6820 → adrenochrome + GSH  (cytosol)
   Genes: GSTO1

418. (No12)
   2.8935e-08 prot_O60760 + pmet_HMR_6820 → adrenochrome + GSH  (cytosol)
   Genes: HPGDS

419. (No13)
   2.8935e-08 prot_Q03013 + pmet_HMR_6820 → adrenochrome + GSH  (cytosol)
   Genes: GSTM4

420. (No14)
   2.8935e-08 prot_O15217 + pmet_HMR_6820 → adrenochrome + GSH  (cytosol)
   Genes: GSTA4

421. (No15)
   2.8935e-08 prot_Q16772 + pmet_HMR_6820 → adrenochrome + GSH  (cytosol)
   Genes: GSTA3

422. (No16)
   2.8935e-08 prot_Q7RTV2 + pmet_HMR_6820 → adrenochrome + GSH  (cytosol)
   Genes: GSTA5

423. (No17)
   2.8935e-08 prot_Q9Y2Q3 + pmet_HMR_6820 → adrenochrome + GSH  (cytosol)
   Genes: GSTK1

424. (No18)
   2.8935e-08 prot_P28161 + pmet_HMR_6820 → adrenochrome + GSH  (cytosol)
   Genes: GSTM2

425. (No19)
   2.8935e-08 prot_P08263 + pmet_HMR_6820 → adrenochrome + GSH  (cytosol)
   Genes: GSTA1

426. (No20)
   2.8935e-08 prot_P09210 + pmet_HMR_6820 → adrenochrome + GSH  (cytosol)
   Genes: GSTA2

427. (reversible) (No2)
   2.0276e-07 prot_Q9H4Y5 + pmet_HMR_6820_REV → 5-S-glutathionyl-adrenochrome hydroquinone  (cytosol)
   Genes: GSTO2

428. (reversible) (No3)
   2.0276e-07 prot_P09211 + pmet_HMR_6820_REV → 5-S-glutathionyl-adrenochrome hydroquinone  (cytosol)
   Genes: GSTP1

429. (reversible) (No4)
   2.0276e-07 prot_Q99735 + pmet_HMR_6820_REV → 5-S-glutathionyl-adrenochrome hydroquinone  (cytosol)
   Genes: MGST2

430. (reversible) (No5)
   2.0276e-07 prot_O43708 + pmet_HMR_6820_REV → 5-S-glutathionyl-adrenochrome hydroquinone  (cytosol)
   Genes: GSTZ1

431. (reversible) (No6)
   2.0276e-07 prot_P0CG30 + pmet_HMR_6820_REV → 5-S-glutathionyl-adrenochrome hydroquinone  (cytosol)
   Genes: GSTT2B

432. (reversible) (No7)
   2.0276e-07 prot_P09488 + pmet_HMR_6820_REV → 5-S-glutathionyl-adrenochrome hydroquinone  (cytosol)
   Genes: GSTM1

433. (reversible) (No8)
   2.0276e-07 prot_P46439 + pmet_HMR_6820_REV → 5-S-glutathionyl-adrenochrome hydroquinone  (cytosol)
   Genes: GSTM5

434. (reversible) (No9)
   2.0276e-07 prot_P21266 + pmet_HMR_6820_REV → 5-S-glutathionyl-adrenochrome hydroquinone  (cytosol)
   Genes: GSTM3

435. (reversible) (No10)
   2.0276e-07 prot_O14880 + pmet_HMR_6820_REV → 5-S-glutathionyl-adrenochrome hydroquinone  (cytosol)
   Genes: MGST3

436. (reversible) (No11)
   2.0276e-07 prot_P78417 + pmet_HMR_6820_REV → 5-S-glutathionyl-adrenochrome hydroquinone  (cytosol)
   Genes: GSTO1

437. (reversible) (No12)
   2.0276e-07 prot_O60760 + pmet_HMR_6820_REV → 5-S-glutathionyl-adrenochrome hydroquinone  (cytosol)
   Genes: HPGDS

438. (reversible) (No13)
   2.0276e-07 prot_Q03013 + pmet_HMR_6820_REV → 5-S-glutathionyl-adrenochrome hydroquinone  (cytosol)
   Genes: GSTM4

439. (reversible) (No14)
   2.0276e-07 prot_O15217 + pmet_HMR_6820_REV → 5-S-glutathionyl-adrenochrome hydroquinone  (cytosol)
   Genes: GSTA4

440. (reversible) (No15)
   2.0276e-07 prot_Q16772 + pmet_HMR_6820_REV → 5-S-glutathionyl-adrenochrome hydroquinone  (cytosol)
   Genes: GSTA3

441. (reversible) (No16)
   2.0276e-07 prot_Q7RTV2 + pmet_HMR_6820_REV → 5-S-glutathionyl-adrenochrome hydroquinone  (cytosol)
   Genes: GSTA5

442. (reversible) (No17)
   2.0276e-07 prot_Q9Y2Q3 + pmet_HMR_6820_REV → 5-S-glutathionyl-adrenochrome hydroquinone  (cytosol)
   Genes: GSTK1

443. (reversible) (No18)
   2.0276e-07 prot_P28161 + pmet_HMR_6820_REV → 5-S-glutathionyl-adrenochrome hydroquinone  (cytosol)
   Genes: GSTM2

444. (reversible) (No19)
   2.0276e-07 prot_P08263 + pmet_HMR_6820_REV → 5-S-glutathionyl-adrenochrome hydroquinone  (cytosol)
   Genes: GSTA1

445. (reversible) (No20)
   2.0276e-07 prot_P09210 + pmet_HMR_6820_REV → 5-S-glutathionyl-adrenochrome hydroquinone  (cytosol)
   Genes: GSTA2

446. (No2)
   2.8935e-08 prot_Q9H4Y5 + pmet_HMR_6815 → dopaminochrome + GSH  (cytosol)
   Genes: GSTO2

447. (No3)
   2.8935e-08 prot_P09211 + pmet_HMR_6815 → dopaminochrome + GSH  (cytosol)
   Genes: GSTP1

448. (No4)
   2.8935e-08 prot_Q99735 + pmet_HMR_6815 → dopaminochrome + GSH  (cytosol)
   Genes: MGST2

449. (No5)
   2.8935e-08 prot_O43708 + pmet_HMR_6815 → dopaminochrome + GSH  (cytosol)
   Genes: GSTZ1

450. (No6)
   2.8935e-08 prot_P0CG30 + pmet_HMR_6815 → dopaminochrome + GSH  (cytosol)
   Genes: GSTT2B

451. (No7)
   2.8935e-08 prot_P09488 + pmet_HMR_6815 → dopaminochrome + GSH  (cytosol)
   Genes: GSTM1

452. (No8)
   2.8935e-08 prot_P46439 + pmet_HMR_6815 → dopaminochrome + GSH  (cytosol)
   Genes: GSTM5

453. (No9)
   2.8935e-08 prot_P21266 + pmet_HMR_6815 → dopaminochrome + GSH  (cytosol)
   Genes: GSTM3

454. (No10)
   2.8935e-08 prot_O14880 + pmet_HMR_6815 → dopaminochrome + GSH  (cytosol)
   Genes: MGST3

455. (No11)
   2.8935e-08 prot_P78417 + pmet_HMR_6815 → dopaminochrome + GSH  (cytosol)
   Genes: GSTO1

456. (No12)
   2.8935e-08 prot_O60760 + pmet_HMR_6815 → dopaminochrome + GSH  (cytosol)
   Genes: HPGDS

457. (No13)
   2.8935e-08 prot_Q03013 + pmet_HMR_6815 → dopaminochrome + GSH  (cytosol)
   Genes: GSTM4

458. (No14)
   2.8935e-08 prot_O15217 + pmet_HMR_6815 → dopaminochrome + GSH  (cytosol)
   Genes: GSTA4

459. (No15)
   2.8935e-08 prot_Q16772 + pmet_HMR_6815 → dopaminochrome + GSH  (cytosol)
   Genes: GSTA3

460. (No16)
   2.8935e-08 prot_Q7RTV2 + pmet_HMR_6815 → dopaminochrome + GSH  (cytosol)
   Genes: GSTA5

461. (No17)
   2.8935e-08 prot_Q9Y2Q3 + pmet_HMR_6815 → dopaminochrome + GSH  (cytosol)
   Genes: GSTK1

462. (No18)
   2.8935e-08 prot_P28161 + pmet_HMR_6815 → dopaminochrome + GSH  (cytosol)
   Genes: GSTM2

463. (No19)
   2.8935e-08 prot_P08263 + pmet_HMR_6815 → dopaminochrome + GSH  (cytosol)
   Genes: GSTA1

464. (No20)
   2.8935e-08 prot_P09210 + pmet_HMR_6815 → dopaminochrome + GSH  (cytosol)
   Genes: GSTA2

465. (reversible) (No2)
   2.0276e-07 prot_Q9H4Y5 + pmet_HMR_6815_REV → 5-S-glutathionyl-aminochrome reduced  (cytosol)
   Genes: GSTO2

466. (reversible) (No3)
   2.0276e-07 prot_P09211 + pmet_HMR_6815_REV → 5-S-glutathionyl-aminochrome reduced  (cytosol)
   Genes: GSTP1

467. (reversible) (No4)
   2.0276e-07 prot_Q99735 + pmet_HMR_6815_REV → 5-S-glutathionyl-aminochrome reduced  (cytosol)
   Genes: MGST2

468. (reversible) (No5)
   2.0276e-07 prot_O43708 + pmet_HMR_6815_REV → 5-S-glutathionyl-aminochrome reduced  (cytosol)
   Genes: GSTZ1

469. (reversible) (No6)
   2.0276e-07 prot_P0CG30 + pmet_HMR_6815_REV → 5-S-glutathionyl-aminochrome reduced  (cytosol)
   Genes: GSTT2B

470. (reversible) (No7)
   2.0276e-07 prot_P09488 + pmet_HMR_6815_REV → 5-S-glutathionyl-aminochrome reduced  (cytosol)
   Genes: GSTM1

471. (reversible) (No8)
   2.0276e-07 prot_P46439 + pmet_HMR_6815_REV → 5-S-glutathionyl-aminochrome reduced  (cytosol)
   Genes: GSTM5

472. (reversible) (No9)
   2.0276e-07 prot_P21266 + pmet_HMR_6815_REV → 5-S-glutathionyl-aminochrome reduced  (cytosol)
   Genes: GSTM3

473. (reversible) (No10)
   2.0276e-07 prot_O14880 + pmet_HMR_6815_REV → 5-S-glutathionyl-aminochrome reduced  (cytosol)
   Genes: MGST3

474. (reversible) (No11)
   2.0276e-07 prot_P78417 + pmet_HMR_6815_REV → 5-S-glutathionyl-aminochrome reduced  (cytosol)
   Genes: GSTO1

475. (reversible) (No12)
   2.0276e-07 prot_O60760 + pmet_HMR_6815_REV → 5-S-glutathionyl-aminochrome reduced  (cytosol)
   Genes: HPGDS

476. (reversible) (No13)
   2.0276e-07 prot_Q03013 + pmet_HMR_6815_REV → 5-S-glutathionyl-aminochrome reduced  (cytosol)
   Genes: GSTM4

477. (reversible) (No14)
   2.0276e-07 prot_O15217 + pmet_HMR_6815_REV → 5-S-glutathionyl-aminochrome reduced  (cytosol)
   Genes: GSTA4

478. (reversible) (No15)
   2.0276e-07 prot_Q16772 + pmet_HMR_6815_REV → 5-S-glutathionyl-aminochrome reduced  (cytosol)
   Genes: GSTA3

479. (reversible) (No16)
   2.0276e-07 prot_Q7RTV2 + pmet_HMR_6815_REV → 5-S-glutathionyl-aminochrome reduced  (cytosol)
   Genes: GSTA5

480. (reversible) (No17)
   2.0276e-07 prot_Q9Y2Q3 + pmet_HMR_6815_REV → 5-S-glutathionyl-aminochrome reduced  (cytosol)
   Genes: GSTK1

481. (reversible) (No18)
   2.0276e-07 prot_P28161 + pmet_HMR_6815_REV → 5-S-glutathionyl-aminochrome reduced  (cytosol)
   Genes: GSTM2

482. (reversible) (No19)
   2.0276e-07 prot_P08263 + pmet_HMR_6815_REV → 5-S-glutathionyl-aminochrome reduced  (cytosol)
   Genes: GSTA1

483. (reversible) (No20)
   2.0276e-07 prot_P09210 + pmet_HMR_6815_REV → 5-S-glutathionyl-aminochrome reduced  (cytosol)
   Genes: GSTA2

484. (No2)
   8.0283e-06 prot_P07202 + pmet_HMR_6813 → dopaminochrome + H+ + 2 H2O  (cytosol)
   Genes: TPO

485. (No3)
   6.4152e-06 prot_P30041 + pmet_HMR_6813 → dopaminochrome + H+ + 2 H2O  (cytosol)
   Genes: PRDX6

486. (No4)
   2.0425e-05 prot_P11678 + pmet_HMR_6813 → dopaminochrome + H+ + 2 H2O  (cytosol)
   Genes: EPX

487. (No5)
   2.0425e-05 prot_P22079 + pmet_HMR_6813 → dopaminochrome + H+ + 2 H2O  (cytosol)
   Genes: LPO

488. (No2)
   2.8935e-08 prot_Q9H4Y5 + pmet_HMR_6811 → dopamine-O-quinone + GSH  (cytosol)
   Genes: GSTO2

489. (No3)
   2.8935e-08 prot_P09211 + pmet_HMR_6811 → dopamine-O-quinone + GSH  (cytosol)
   Genes: GSTP1

490. (No4)
   2.8935e-08 prot_Q99735 + pmet_HMR_6811 → dopamine-O-quinone + GSH  (cytosol)
   Genes: MGST2

491. (No5)
   2.8935e-08 prot_O43708 + pmet_HMR_6811 → dopamine-O-quinone + GSH  (cytosol)
   Genes: GSTZ1

492. (No6)
   2.8935e-08 prot_P0CG30 + pmet_HMR_6811 → dopamine-O-quinone + GSH  (cytosol)
   Genes: GSTT2B

493. (No7)
   2.8935e-08 prot_P09488 + pmet_HMR_6811 → dopamine-O-quinone + GSH  (cytosol)
   Genes: GSTM1

494. (No8)
   2.8935e-08 prot_P46439 + pmet_HMR_6811 → dopamine-O-quinone + GSH  (cytosol)
   Genes: GSTM5

495. (No9)
   2.8935e-08 prot_P21266 + pmet_HMR_6811 → dopamine-O-quinone + GSH  (cytosol)
   Genes: GSTM3

496. (No10)
   2.8935e-08 prot_O14880 + pmet_HMR_6811 → dopamine-O-quinone + GSH  (cytosol)
   Genes: MGST3

497. (No11)
   2.8935e-08 prot_P78417 + pmet_HMR_6811 → dopamine-O-quinone + GSH  (cytosol)
   Genes: GSTO1

498. (No12)
   2.8935e-08 prot_O60760 + pmet_HMR_6811 → dopamine-O-quinone + GSH  (cytosol)
   Genes: HPGDS

499. (No13)
   2.8935e-08 prot_Q03013 + pmet_HMR_6811 → dopamine-O-quinone + GSH  (cytosol)
   Genes: GSTM4

500. (No14)
   2.8935e-08 prot_O15217 + pmet_HMR_6811 → dopamine-O-quinone + GSH  (cytosol)
   Genes: GSTA4

501. (No15)
   2.8935e-08 prot_Q16772 + pmet_HMR_6811 → dopamine-O-quinone + GSH  (cytosol)
   Genes: GSTA3

502. (No16)
   2.8935e-08 prot_Q7RTV2 + pmet_HMR_6811 → dopamine-O-quinone + GSH  (cytosol)
   Genes: GSTA5

503. (No17)
   2.8935e-08 prot_Q9Y2Q3 + pmet_HMR_6811 → dopamine-O-quinone + GSH  (cytosol)
   Genes: GSTK1

504. (No18)
   2.8935e-08 prot_P28161 + pmet_HMR_6811 → dopamine-O-quinone + GSH  (cytosol)
   Genes: GSTM2

505. (No19)
   2.8935e-08 prot_P08263 + pmet_HMR_6811 → dopamine-O-quinone + GSH  (cytosol)
   Genes: GSTA1

506. (No20)
   2.8935e-08 prot_P09210 + pmet_HMR_6811 → dopamine-O-quinone + GSH  (cytosol)
   Genes: GSTA2

507. (reversible) (No2)
   2.0276e-07 prot_Q9H4Y5 + pmet_HMR_6811_REV → 5-S-glutathionyl-dopamine  (cytosol)
   Genes: GSTO2

508. (reversible) (No3)
   2.0276e-07 prot_P09211 + pmet_HMR_6811_REV → 5-S-glutathionyl-dopamine  (cytosol)
   Genes: GSTP1

509. (reversible) (No4)
   2.0276e-07 prot_Q99735 + pmet_HMR_6811_REV → 5-S-glutathionyl-dopamine  (cytosol)
   Genes: MGST2

510. (reversible) (No5)
   2.0276e-07 prot_O43708 + pmet_HMR_6811_REV → 5-S-glutathionyl-dopamine  (cytosol)
   Genes: GSTZ1

511. (reversible) (No6)
   2.0276e-07 prot_P0CG30 + pmet_HMR_6811_REV → 5-S-glutathionyl-dopamine  (cytosol)
   Genes: GSTT2B

512. (reversible) (No7)
   2.0276e-07 prot_P09488 + pmet_HMR_6811_REV → 5-S-glutathionyl-dopamine  (cytosol)
   Genes: GSTM1

513. (reversible) (No8)
   2.0276e-07 prot_P46439 + pmet_HMR_6811_REV → 5-S-glutathionyl-dopamine  (cytosol)
   Genes: GSTM5

514. (reversible) (No9)
   2.0276e-07 prot_P21266 + pmet_HMR_6811_REV → 5-S-glutathionyl-dopamine  (cytosol)
   Genes: GSTM3

515. (reversible) (No10)
   2.0276e-07 prot_O14880 + pmet_HMR_6811_REV → 5-S-glutathionyl-dopamine  (cytosol)
   Genes: MGST3

516. (reversible) (No11)
   2.0276e-07 prot_P78417 + pmet_HMR_6811_REV → 5-S-glutathionyl-dopamine  (cytosol)
   Genes: GSTO1

517. (reversible) (No12)
   2.0276e-07 prot_O60760 + pmet_HMR_6811_REV → 5-S-glutathionyl-dopamine  (cytosol)
   Genes: HPGDS

518. (reversible) (No13)
   2.0276e-07 prot_Q03013 + pmet_HMR_6811_REV → 5-S-glutathionyl-dopamine  (cytosol)
   Genes: GSTM4

519. (reversible) (No14)
   2.0276e-07 prot_O15217 + pmet_HMR_6811_REV → 5-S-glutathionyl-dopamine  (cytosol)
   Genes: GSTA4

Subsystem: Phenylalanine, tyrosine and tryptophan biosynthesis